D-Glutamine and D-glutamate metabolism in unclassified Anaeroplasmataceae (metagenomic species pangenome msp_1856)
Subsystem of Gut microbiome atlas model msp_1856, a genome-scale metabolic model of unclassified Anaeroplasmataceae (metagenomic species pangenome msp_1856). It holds 3 reactions.
The model file names no subsystems; reactions are grouped by the subsystem or pathway that their identifiers have in BiGG, VMH, KEGG or MetaCyc, so a group may be only a fragment of its pathway.

- L-Glutamate ⇌ D-Glutamate in the cytosol. L-Glutamate racemase (EC 5.1.1.3), no gene assigned.
- ATP + D-Glutamate + UDP-N-acetylmuramoyl-L-alanine → ADP + Phosphate + H+ + UDP-N-acetylmuramoyl-L-alanyl-D-glutamate in the cytosol. UDP-N-acetylmuramoyl-L-alanine:D-glutamate ligase(ADP-forming) (EC 6.3.2.9), no gene assigned.
- ATP + L-Alanine + UDP-MurNAc → ADP + Phosphate + H+ + UDP-N-acetylmuramoyl-L-alanine in the cytosol. UDP-N-acetylmuramate:L-alanine ligase (ADP-forming) (EC 6.3.2.8), no gene assigned.